Gluconeogenesis in Companilactobacillus zhachilii

Class: Carbohydrate biosynthesis. Proteins placed by automatic annotation (unreviewed entries).

Member: fructose-bisphosphatase (EC 3.1.3.11). Genes: fbp (D1B17_01150, A0A386PRB0), fbp (D1B17_11185, A0A386PX76)
  beta-D-fructose 1,6-bisphosphate + H2O = beta-D-fructose 6-phosphate + phosphate [RHEA:11064]
Member: pyruvate, water dikinase (EC 2.7.9.2). Genes: D1B17_10485 (A0A386PSR3)
  pyruvate + ATP + H2O = phosphoenolpyruvate + AMP + phosphate + 2 H(+) [RHEA:11364]
Member: glucose-6-phosphate isomerase (EC 5.3.1.9). Genes: pgi (D1B17_04035, A0A386PT02)
  alpha-D-glucose 6-phosphate = beta-D-fructose 6-phosphate [RHEA:11816]
Member: triose-phosphate isomerase (EC 5.3.1.1). Genes: tpiA (D1B17_08505, A0A386PW39)
  D-glyceraldehyde 3-phosphate = dihydroxyacetone phosphate [RHEA:18585]
Member: L-serine ammonia-lyase (EC 4.3.1.17). Genes: sdaAB (D1B17_11070, A0A386PVZ1)
  L-serine = pyruvate + NH4(+) [RHEA:19169]
